Coenzyme A biosynthesis in Mucilaginibacter terrenus

Class: Cofactor biosynthesis. Proteins placed by automatic annotation (unreviewed entries).

Sub-pathway: CoA from (R)-pantothenate
Step 1 of 5: pantothenate kinase (EC 2.7.1.33). Genes: coaX (DYU05_18400, A0A3E2NLI0)
  (R)-pantothenate + ATP = (R)-4'-phosphopantothenate + ADP + H(+) [RHEA:16373]
Step 3 of 5: phosphopantothenoylcysteine decarboxylase (EC 4.1.1.36); phosphopantothenate--cysteine ligase (CTP) (EC 6.3.2.5). Genes: coaBC (DYU05_17340, A0A3E2NKX8)
  N-[(R)-4-phosphopantothenoyl]-L-cysteine + H(+) = (R)-4'-phosphopantetheine + CO2 [RHEA:16793]
  (R)-4'-phosphopantothenate + L-cysteine + CTP = N-[(R)-4-phosphopantothenoyl]-L-cysteine + CMP + diphosphate + H(+) [RHEA:19397]
Step 4 of 5: pantetheine-phosphate adenylyltransferase (EC 2.7.7.3). Genes: coaD (DYU05_02660, A0A3E2NUA2)
  (R)-4'-phosphopantetheine + ATP + H(+) = 3'-dephospho-CoA + diphosphate [RHEA:19801]
Step 5 of 5: dephospho-CoA kinase (EC 2.7.1.24). Genes: coaE (DYU05_08215, A0A3E2NX27)
  3'-dephospho-CoA + ATP = ADP + CoA + H(+) [RHEA:18245]
